TRNA-queuosine biosynthesis in Candidatus Nanopelagicus hibericus

Class: tRNA modification. Proteins placed by automatic annotation (unreviewed entries).

Member: tRNA-guanosine(34) preQ1 transglycosylase (EC 2.4.2.29). Genes: tgt (B1s21160_01465, A0A249K8A7)
  7-aminomethyl-7-carbaguanine + guanosine(34) in tRNA = 7-aminomethyl-7-carbaguanosine(34) in tRNA + guanine [RHEA:24104]
